One subsystem of KBase model GCF_000953535.1, a genome-scale metabolic model of Fermentimonas caenicola: 13 reactions and 14 genes.
The model file names no subsystems; reactions are grouped by the subsystem or pathway that their identifiers have in BiGG, VMH, KEGG or MetaCyc, so a group may be only a fragment of its pathway.

1. ATP:D-ribose 5-phosphotransferase, EC 2.7.1.15
   ATP + D-Ribose <-> ADP + H+ + ribose-5-phosphate  (cytosol)
   Genes: ING2E5B_RS00480
   KEGG R01051

2. D-ribose-5-phosphate aldose-ketose-isomerase, EC 5.3.1.6
   ribose-5-phosphate <-> D-Ribulose5-phosphate  (cytosol)
   Genes: ING2E5B_RS06695
   KEGG R01056

3. D-Ribulose-5-phosphate 3-epimerase, EC 5.1.3.1
   D-Ribulose5-phosphate <-> D-Xylulose5-phosphate  (cytosol)
   Genes: ING2E5B_RS12015
   KEGG R01529

4. Sedoheptulose-7-phosphate:D-glyceraldehyde-3-phosphate glycolaldehyde transferase, EC 2.2.1.1
   Glyceraldehyde3-phosphate + Sedoheptulose7-phosphate <-> ribose-5-phosphate + D-Xylulose5-phosphate  (cytosol)
   Genes: ING2E5B_RS06700
   KEGG R01641

5. ATP:D-ribose-5-phosphate diphosphotransferase, EC 2.7.6.1
   ATP + ribose-5-phosphate <-> AMP + H+ + PRPP  (cytosol)
   Genes: ING2E5B_RS04920
   KEGG R01049

6. ATP:2-dehydro-3-deoxy-D-gluconate 6-phosphotransferase, EC 2.7.1.178, 2.7.1.45
   ATP + 2-keto-3-deoxygluconate <-> ADP + H+ + 2-Keto-3-deoxy-6-phosphogluconate  (cytosol)
   Genes: ING2E5B_RS11375 and ING2E5B_RS11410
   KEGG R01541

7. 2-dehydro-3-deoxy-D-gluconate-6-phosphate D-glyceraldehyde-3-phosphate-lyase, EC 4.1.2.-, 4.1.2.14
   2-Keto-3-deoxy-6-phosphogluconate <-> Pyruvate + Glyceraldehyde3-phosphate  (cytosol)
   Genes: ING2E5B_RS11370
   KEGG R05605

8. 2-deoxy-D-ribose-5-phosphate acetaldehyde-lyase (D-glyceraldehyde-3-phosphate-forming), EC 4.1.2.4
   deoxyribose-5-phosphate <-> Acetaldehyde + Glyceraldehyde3-phosphate  (cytosol)
   Genes: ING2E5B_RS10995
   KEGG R01066

9. Deoxyribokinase, EC 2.7.1.15
   ADP + H+ + deoxyribose-5-phosphate <-> ATP + Thyminose  (cytosol)
   Genes: ING2E5B_RS00480
   KEGG R02750

10. beta-D-Glucose-6-phosphate:NADP+ 1-oxoreductase, EC 1.1.1.49
   NADP + beta-D-Glucose 6-phosphate <-> NADPH + H+ + 6-phospho-D-glucono-1-5-lactone  (cytosol)
   Genes: ING2E5B_RS00675
   KEGG R02736

11. 6-Phospho-D-glucono-1,5-lactone lactonohydrolase, EC 3.1.1.31
   H2O + 6-phospho-D-glucono-1-5-lactone -> H+ + 6-Phospho-D-gluconate  (cytosol)
   Genes: ING2E5B_RS00670 or ING2E5B_RS06085
   KEGG R02035

12. 6-Phospho-D-gluconate:NADP+ 2-oxidoreductase (decarboxylating), EC 1.1.1.351, 1.1.1.44
   NADP + 6-Phospho-D-gluconate -> NADPH + CO2 + D-Ribulose5-phosphate  (cytosol)
   Genes: ING2E5B_RS11415
   KEGG R01528

13. D-Glucono-1,5-lactone lactonohydrolase, EC 3.1.1.17
   H2O + Gluconolactone -> H+ + GLCN  (cytosol)
   Genes: ING2E5B_RS09110
   KEGG R01519

Subsystem: Pentose phosphate pathway